Sulfur relay system - Candidatus Pantoea soli
KEGG pathway pdis04122
Organism: Candidatus Pantoea soli (Prokaryotes > Bacteria > Enterobacteria > Pantoea)
Genes are placed on KEGG's reference pathway by orthology. The organism may not use every step.
Class: Genetic Information Processing > Folding, sorting and degradation

Ubiquitin and ubiquitin-like proteins (Ubls) are signalling messengers that control many cellular functions, such as cell proliferation, apoptosis, and DNA repair. It is suggested that Ub-protein modification evolved from prokaryotic sulfurtransfer systems. Molybdenum cofactor (Moco) and thiamin are sulfur-containing cofactors whose biosynthesis includes a key sulfur transfer step that uses unique sulfur carrier proteins, MoaD and ThiS. Ubiquitin, MoaD, and ThiS are all structurally related proteins whose C-termini are activated through adenylation by homologous E1-like enzymes. s2T biosynthesis may share similar chemistry with Moco and thiamin synthesis. In Saccharomyces cerevisiae, Urm1 and Uba4 function as part of a ubl protein conjugation system, though they have sequence homology to bacterial sulfur-transfer enzymes and the ability to function in sulfur transfer.

Interactions and regulation (reference wiring, genes placed by orthology):
- D8B20_12760 [iscS] activates D8B20_12745 [TST].
- D8B20_12760 [iscS] activates tusA.
- tusA activates tusD.
- tusD activates tusC and tusE.
- tusE activates mnmA by binding.
- D8B20_05605 [moaD] binds moeB/D8B20_19140 [moeZR].
- D8B20_05605 [moaD] activates moaE.
- D8B20_12760 [iscS] activates moeB/D8B20_19140 [moeZR].
- tusB activates tusC.
- D8B20_12760 [iscS] activates thiI.

Genes:
- D8B20_12760: IscS subfamily cysteine desulfurase [K04487; EC 2.8.1.7]
- D8B20_12745: 3-mercaptopyruvate sulfurtransferase [K01011; EC 2.8.1.1, 2.8.1.2]
- tusA (D8B20_01215): sulfurtransferase TusA [K04085; EC 2.8.1.-]
- tusB (D8B20_15865): sulfurtransferase complex subunit TusB [K07237]
- tusC (D8B20_15870): sulfurtransferase complex subunit TusC [K07236]
- tusD (D8B20_15875): sulfurtransferase complex subunit TusD [K07235; EC 2.8.1.-]
- [EC:2.8.1.-]
- tusE (D8B20_06520): sulfurtransferase TusE [K11179; EC 2.8.1.-]
- mnmA (D8B20_07115): tRNA 2-thiouridine(34) synthase MnmA [K00566; EC 2.8.1.13]
- moaE (D8B20_05610): molybdopterin synthase catalytic subunit MoaE [K03635; EC 2.8.1.12]
- moaA (D8B20_05590): GTP 3',8-cyclase MoaA [K03639; EC 4.1.99.22]
- D8B20_05605: molybdopterin synthase sulfur carrier subunit [K03636]
- moeB (D8B20_05940): molybdopterin-synthase adenylyltransferase MoeB [K21029; EC 2.7.7.80]
- D8B20_19140: HesA/MoeB/ThiF family protein [K21147; EC 2.7.7.80, 2.7.7.-, 2.8.1.11, 2.8.1.-]
- moaC (D8B20_05600): cyclic pyranopterin monophosphate synthase MoaC [K03637; EC 4.6.1.17]
- D8B20_03050: molybdopterin adenylyltransferase [K03831; EC 2.7.7.75]
- moaB (D8B20_05595): molybdenum cofactor biosynthesis protein [K03638; EC 2.7.7.75]
- thiI (D8B20_04485): tRNA 4-thiouridine(8) synthase ThiI [K03151; EC 2.8.1.4]
- thiS (D8B20_19150): sulfur carrier protein ThiS [K03154]
